Cytoskeleton organisation > microtubular network > alpha-beta-Tubulin heterodimer > component alpha-Tubulin
Lotus japonicus, MapMan bin assignment (MapMan store resource 543)

Identifier: 20.1.1.1
Parent bin: Cytoskeleton organisation > microtubular network > alpha-beta-Tubulin heterodimer

Genes assigned to this bin (5):
lotjagi1g1v0412500 lotjagi1g1v0643600 lotjagi2g1v0107000 lotjagi4g1v0376700 lotjagi5g1v0319800
